DNA replication in Acidithiobacillus ferridurans

Class: Genetic information processing. Proteins placed by automatic annotation (unreviewed entries).

Member: ribonucleoside-diphosphate reductase (EC 1.17.4.1). Genes: AFERRID_05940 (A0A2Z6IGB7), AFERRID_05950 (A0A2Z6IIC1)
  a 2'-deoxyribonucleoside 5'-diphosphate + [thioredoxin]-disulfide + H2O = a ribonucleoside 5'-diphosphate + [thioredoxin]-dithiol [RHEA:23252]
